beta-Alanine metabolism - Flavobacterium cerinum
KEGG pathway fcu00410
Organism: Flavobacterium cerinum (Prokaryotes > Bacteria > Bacteroidota > Flavobacterium)
Genes are placed on KEGG's reference pathway by orthology. The organism may not use every step.
Class: Metabolism > Metabolism of other amino acids

Reactions
- beta-Alanine => Pantothenate. ATP + (R)-Pantoate + beta-Alanine <=> AMP + Diphosphate + Pantothenate (R02473, EC 6.3.2.1). Catalysed by pantoate--beta-alanine ligase: panC (NOX80_04490).
- L-Aspartate => beta-Alanine. L-Aspartate <=> beta-Alanine + CO2 (R00489, EC 4.1.1.11). Catalysed by aspartate 1-decarboxylase: NOX80_04485.
